# Aminoacyl-tRNA biosynthesis - Metabacillus hrfriensis
KEGG pathway mhrf00970
Organism: Metabacillus hrfriensis (Prokaryotes > Bacteria > Bacilli > Metabacillus)
Derived from the reference map by orthology, which does not show that the pathway is active here.
Only part of this genome's gene assignments is listed here.
Class: Genetic Information Processing > Translation

## Reactions
L-Tyrosine => L-Tyrosyl-tRNA(Tyr). ATP + L-Tyrosine + tRNA(Tyr) <=> AMP + Diphosphate + L-Tyrosyl-tRNA(Tyr) (R02918, EC 6.1.1.1). Catalysed by tyrosyl-tRNA synthetase: tyrS (QLQ22_19510).
L-Arginine => L-Arginyl-tRNA(Arg). ATP + L-Arginine + tRNA(Arg) <=> AMP + Diphosphate + L-Arginyl-tRNA(Arg) (R03646, EC 6.1.1.19). Catalysed by arginyl-tRNA synthetase: argS (QLQ22_14125), argS (QLQ22_24210).
L-Asparagine => L-Asparaginyl-tRNA(Asn). ATP + L-Asparagine + tRNA(Asn) <=> AMP + Diphosphate + L-Asparaginyl-tRNA(Asn) (R03648, EC 6.1.1.22). Catalysed by asparaginyl-tRNA synthetase: asnS (QLQ22_16450).
L-Asparaginyl-tRNA(Asn) => L-Aspartyl-tRNA(Asn). L-Asparaginyl-tRNA(Asn) + L-Glutamate + Orthophosphate + ADP <=> L-Aspartyl-tRNA(Asn) + L-Glutamine + ATP + H2O (R04212, EC 6.3.5.6). Catalysed by aspartyl-tRNA(Asn)/glutamyl-tRNA(Gln) amidotransferase subunit A: gatA (QLQ22_01975); aspartyl-tRNA(Asn)/glutamyl-tRNA(Gln) amidotransferase subunit B: gatB (QLQ22_01980); aspartyl-tRNA(Asn)/glutamyl-tRNA(Gln) amidotransferase subunit C: gatC (QLQ22_01970).
L-Cysteine => L-Cysteinyl-tRNA(Cys). ATP + L-Cysteine + tRNA(Cys) <=> AMP + Diphosphate + L-Cysteinyl-tRNA(Cys) (R03650, EC 6.1.1.16). Catalysed by cysteinyl-tRNA synthetase: cysS (QLQ22_00640).
L-Glutamate => L-Glutamyl-tRNA(Gln). ATP + L-Glutamate + tRNA(Gln) <=> AMP + Diphosphate + L-Glutamyl-tRNA(Gln) (R03651, EC 6.1.1.24). Catalysed by nondiscriminating glutamyl-tRNA synthetase: gltX (QLQ22_00630).
Glutaminyl-tRNA => L-Glutamyl-tRNA(Gln). Glutaminyl-tRNA + L-Glutamate + Orthophosphate + ADP <=> L-Glutamyl-tRNA(Gln) + L-Glutamine + ATP + H2O (R03905, EC 6.3.5.7). Catalysed by aspartyl-tRNA(Asn)/glutamyl-tRNA(Gln) amidotransferase subunit A: gatA; aspartyl-tRNA(Asn)/glutamyl-tRNA(Gln) amidotransferase subunit B: gatB; aspartyl-tRNA(Asn)/glutamyl-tRNA(Gln) amidotransferase subunit C: gatC.
Glycine => Glycyl-tRNA(Gly). ATP + Glycine + tRNA(Gly) <=> AMP + Diphosphate + Glycyl-tRNA(Gly) (R03654, EC 6.1.1.14). Catalysed by glycyl-tRNA synthetase alpha chain: glyQ (QLQ22_18015); glycyl-tRNA synthetase beta chain: glyS (QLQ22_18010).
L-Histidine => L-Histidyl-tRNA(His). ATP + L-Histidine + tRNA(His) <=> AMP + Diphosphate + L-Histidyl-tRNA(His) (R03655, EC 6.1.1.21). Catalysed by histidyl-tRNA synthetase: hisS (QLQ22_18440).
L-Isoleucine => L-Isoleucyl-tRNA(Ile). ATP + L-Isoleucine + tRNA(Ile) <=> AMP + Diphosphate + L-Isoleucyl-tRNA(Ile) (R03656, EC 6.1.1.5). Catalysed by isoleucyl-tRNA synthetase: ileS (QLQ22_10620).
L-Leucine => L-Leucyl-tRNA. ATP + L-Leucine + tRNA(Leu) <=> AMP + Diphosphate + L-Leucyl-tRNA (R03657, EC 6.1.1.4). Catalysed by leucyl-tRNA synthetase: leuS (QLQ22_19735).
L-Lysine => L-Lysyl-tRNA. ATP + L-Lysine + tRNA(Lys) <=> AMP + Diphosphate + L-Lysyl-tRNA (R03658, EC 6.1.1.6). Catalysed by lysyl-tRNA synthetase, class II: lysS (QLQ22_00505).
L-Methionine => L-Methionyl-tRNA. ATP + L-Methionine + tRNA(Met) <=> AMP + Diphosphate + L-Methionyl-tRNA (R03659, EC 6.1.1.10). Catalysed by methionyl-tRNA synthetase: metG (QLQ22_00275).
L-Methionyl-tRNA + 10-Formyltetrahydrofolate <=> Tetrahydrofolate + N-Formylmethionyl-tRNA (R03940, EC 2.1.2.9). Catalysed by methionyl-tRNA formyltransferase: fmt (QLQ22_10775).
L-Phenylalanine => L-Phenylalanyl-tRNA(Phe). ATP + L-Phenylalanine + tRNA(Phe) <=> AMP + Diphosphate + L-Phenylalanyl-tRNA(Phe) (R03660, EC 6.1.1.20). Catalysed by phenylalanyl-tRNA synthetase alpha chain: pheS (QLQ22_18990); phenylalanyl-tRNA synthetase beta chain: pheT (QLQ22_18985).
L-Proline => L-Prolyl-tRNA(Pro). ATP + L-Proline + tRNA(Pro) <=> AMP + Diphosphate + L-Prolyl-tRNA(Pro) (R03661, EC 6.1.1.15). Catalysed by prolyl-tRNA synthetase: QLQ22_11200.
L-Serine => L-Seryl-tRNA(Ser). ATP + L-Serine + tRNA(Ser) <=> AMP + Diphosphate + L-Seryl-tRNA(Ser) (R03662, EC 6.1.1.11). Catalysed by seryl-tRNA synthetase: serS (QLQ22_00105).
L-Threonine => L-Threonyl-tRNA(Thr). ATP + L-Threonine + tRNA(Thr) <=> AMP + Diphosphate + L-Threonyl-tRNA(Thr) (R03663, EC 6.1.1.3). Catalysed by threonyl-tRNA synthetase: thrS (QLQ22_15835), thrS (QLQ22_19045).
L-Tryptophan => L-Tryptophanyl-tRNA(Trp). ATP + L-Tryptophan + tRNA(Trp) <=> AMP + Diphosphate + L-Tryptophanyl-tRNA(Trp) (R03664, EC 6.1.1.2). Catalysed by tryptophanyl-tRNA synthetase: trpS (QLQ22_05965).
L-Aspartate => L-Aspartyl-tRNA(Asp). tRNA(Asp) + L-Aspartate + ATP <=> L-Aspartyl-tRNA(Asp) + Diphosphate + AMP (R05577, EC 6.1.1.12). Catalysed by aspartyl-tRNA synthetase: aspS (QLQ22_18435).
L-Glutamate => L-Glutamyl-tRNA(Glu). tRNA(Glu) + L-Glutamate + ATP <=> L-Glutamyl-tRNA(Glu) + Diphosphate + AMP (R05578, EC 6.1.1.24). Catalysed by nondiscriminating glutamyl-tRNA synthetase: gltX.
L-Serine => L-Seryl-tRNA(Sec). ATP + L-Serine + tRNA(Sec) <=> AMP + Diphosphate + L-Seryl-tRNA(Sec) (R08218, EC 6.1.1.11). Catalysed by seryl-tRNA synthetase: serS.
L-Seryl-tRNA(Sec) => L-Selenocysteinyl-tRNA(Sec). L-Seryl-tRNA(Sec) + Selenophosphoric acid <=> L-Selenocysteinyl-tRNA(Sec) + Orthophosphate (R08219, EC 2.9.1.1). Catalysed by L-seryl-tRNA(Ser) seleniumtransferase: QLQ22_02335.

## Other genes on the map
QLQ22_01495: tRNA-Asp [K14221]
QLQ22_20180: tRNA-Asp [K14221]
QLQ22_20175: tRNA-Phe [K14231]
